L-arginine biosynthesis in Gemmata massiliana

Class: Amino-acid biosynthesis. Proteins placed by automatic annotation (unreviewed entries).

Sub-pathway: N(2)-acetyl-L-ornithine from L-glutamate
Step 1 of 4: amino-acid N-acetyltransferase (EC 2.3.1.1). Genes: SOIL9_82900 (A0A6P2DEQ6)
  L-glutamate + acetyl-CoA = N-acetyl-L-glutamate + CoA + H(+) [RHEA:24292]
Step 1 of 4: amino-acid N-acetyltransferase (EC 2.3.1.1); glutamate N-acetyltransferase (EC 2.3.1.35). Genes: argJ (SOIL9_38080, A0A6P2CZY2)
  L-glutamate + acetyl-CoA = N-acetyl-L-glutamate + CoA + H(+) [RHEA:24292]
  N(2)-acetyl-L-ornithine + L-glutamate = N-acetyl-L-glutamate + L-ornithine [RHEA:15349]
Step 3 of 4: N-acetyl-gamma-glutamyl-phosphate reductase (EC 1.2.1.38). Genes: argC (SOIL9_08490, A0A6P2D781)
  N-acetyl-L-glutamate 5-semialdehyde + phosphate + NADP(+) = N-acetyl-L-glutamyl 5-phosphate + NADPH + H(+) [RHEA:21588]
Step 4 of 4: acetylornithine transaminase (EC 2.6.1.11). Genes: argD (SOIL9_21890, A0A6P2D501)
  N(2)-acetyl-L-ornithine + 2-oxoglutarate = N-acetyl-L-glutamate 5-semialdehyde + L-glutamate [RHEA:18049]

Sub-pathway: carbamoyl phosphate from bicarbonate
Step 1 of 1: carbamoyl-phosphate synthase (glutamine-hydrolyzing) (EC 6.3.5.5). Genes: carA (SOIL9_68170, A0A6P2CQP9)
  hydrogencarbonate + L-glutamine + 2 ATP + H2O = carbamoyl phosphate + L-glutamate + 2 ADP + phosphate + 2 H(+) [RHEA:18633]
  L-glutamine + H2O = L-glutamate + NH4(+) [RHEA:15889]
Step 1 of 1: carbamoyl-phosphate synthase (glutamine-hydrolyzing) (EC 6.3.5.5); carbamoyl-phosphate synthase (ammonia) (EC 6.3.4.16). Genes: carB (SOIL9_22530, A0A6P2D2E3)
  hydrogencarbonate + L-glutamine + 2 ATP + H2O = carbamoyl phosphate + L-glutamate + 2 ADP + phosphate + 2 H(+) [RHEA:18633]
  hydrogencarbonate + NH4(+) + 2 ATP = carbamoyl phosphate + 2 ADP + phosphate + 2 H(+) [RHEA:18029]

Sub-pathway: L-arginine from L-ornithine and carbamoyl phosphate
Step 3 of 3: argininosuccinate lyase (EC 4.3.2.1). Genes: argH (SOIL9_06360, A0A6P2DDF9)
  2-(N(omega)-L-arginino)succinate = fumarate + L-arginine [RHEA:24020]

Not placed at a step:
Other members. Genes: SOIL9_53430 (A0A6P2CTR9)
